cinnamate esters biosynthesis

Organism: Linum usitatissimum
Source: FlaxCyc enzyme list, placed on PMN pathways by enzyme name (computationally predicted pathway/genome database)

Identifier: PWY-5968
Pathway class: Cinnamate Biosynthesis
Evidence in the reference record: computational

Summary (from the reference record of this pathway):
Fragaria x ananassa fruits accumulate cinnamoyl glucose esters during fruit ripening. These esters may be the precursors of the extensive secondary metabolites that contribute to aroma and flavor of the fully ripe fruits. These glucosides either serves as storage compounds, activated intermediates or as bioactive defense compounds [PMID 17323078]. In Vanilla planifolia cultures, the induction of UDP-glc;trans cinnamic acid glucosyl-transferase happens after 24 hours after being elicited with kinetin [PMID 16668858]. trans-cinnamoyl-β-D-glucoside is an intermediate in the chlorogenic acid biosynthesis of Ipomoea batatas [PMID 6231280].

Reaction steps:
1. UDP-α-D-glucose + trans-cinnamate => UDP + trans-cinnamoyl-β-D-glucoside (EC 2.4.1.177; CINNAMATE-GLUCOSYLTRANSFERASE-RXN)
   enzyme: trans-cinnamate glucosyltransferase, encoded by LUS10010239.G, LUS10022222.G, LUS10020124.G, LUS10014081.G, LUS10014082.G, LUS10014083.G, LUS10014084.G, LUS10014086.G, LUS10026927.G, LUS10019832.G, LUS10019808.G, LUS10019831.G, LUS10019833.G, LUS10019836.G

Genes (14): LUS10010239.G, LUS10022222.G, LUS10020124.G, LUS10014081.G, LUS10014082.G, LUS10014083.G, LUS10014084.G, LUS10014086.G, LUS10026927.G, LUS10019832.G, LUS10019808.G, LUS10019831.G, LUS10019833.G, LUS10019836.G
